D-alanine biosynthesis in Sphingobium cloacae

Class: Amino-acid biosynthesis. Proteins placed by automatic annotation (unreviewed entries).

Sub-pathway: D-alanine from L-alanine
Step 1 of 1: alanine racemase (EC 5.1.1.1). Genes: SCLO_1019170 (A0A1E1F371)
  L-alanine = D-alanine [RHEA:20249]
